# Alanine, aspartate and glutamate metabolism - Chlamydia poikilotherma
KEGG pathway chla00250
Organism: Chlamydia poikilotherma (Prokaryotes > Bacteria > Chlamydiota > Chlamydia)
Projected from a reference pathway through KEGG orthologs, so not all of it need apply to this organism.
Class: Metabolism > Amino acid metabolism

Reactions:
L-Glutamine => D-Glucosamine 6-phosphate. L-Glutamine + D-Fructose 6-phosphate <=> L-Glutamate + D-Glucosamine 6-phosphate (R00768, EC 2.6.1.16). Catalysed by glutamine---fructose-6-phosphate transaminase (isomerizing): glmS (C834K_0812).
L-Aspartate <=> Oxaloacetate. L-Aspartate + 2-Oxoglutarate <=> Oxaloacetate + L-Glutamate (R00355, EC 2.6.1.1). Catalysed by aspartate aminotransferase: tyrB (C834K_0006).
